Protoheme biosynthesis in Polaribacter aquimarinus

Class: Porphyrin-containing compound metabolism. Proteins placed by automatic annotation (unreviewed entries).

Sub-pathway: protoheme from protoporphyrin-IX
Step 1 of 1: protoporphyrin ferrochelatase (EC 4.98.1.1); coproporphyrin ferrochelatase (EC 4.99.1.9). Genes: hemH (DIS07_00650, A0A2U2JDI2)
  heme b + 2 H(+) = protoporphyrin IX + Fe(2+) [RHEA:22584]
  Fe-coproporphyrin III + 2 H(+) = coproporphyrin III + Fe(2+) [RHEA:49572]
